MapMan bin: Protein modification > glycosylation > O-linked glycosylation > serine/threonine O-linked glycosylation > O-fucosyltransferase (OFT1)
Species: Musa acuminata
Database: MapMan bin assignment (PLAZA 5.0)
Identifier: 18.1.2.2.3
Parent bin: Protein modification > glycosylation > O-linked glycosylation > serine/threonine O-linked glycosylation

Genes assigned to this bin (1):
- Ma02_g03340
